Inorganic Ion Transport and Metabolism in Nesiotobacter exalbescens DSM 16456
Subsystem of EMBL GEMs Nesiotobacter exalbescens DSM 16456, a genome-scale metabolic model of Nesiotobacter exalbescens DSM 16456. It holds 27 reactions and 27 genes.
The model file names no subsystems; reactions are grouped by the subsystem or pathway that their identifiers have in BiGG, VMH, KEGG or MetaCyc, so a group may be only a fragment of its pathway.

1. Calcium (Ca+2) transport out via proton antiport (periplasm) (CA2t3pp)
   Calcium [cytosol] + H+ [periplasm] => H+ [cytosol] + Calcium [periplasm]
   Genes: WP_028482655.1

2. Calcium / sodium antiporter (1:1) (CAt6pp)
   Calcium [cytosol] + Sodium [periplasm] <=> Sodium [cytosol] + Calcium [periplasm]
   Genes: WP_028480016.1

3. Chloride transport out via proton antiport (2:1) (periplasm) (CLt3_2pp)
   H+ [cytosol] + 2 Chloride [periplasm] => 2 Chloride [cytosol] + H+ [periplasm]
   Genes: WP_036488189.1

4. Cobalt (Co+2) transport out via proton antiport (periplasm) (COBALT2t3pp)
   Co2+ [cytosol] + H+ [periplasm] => H+ [cytosol] + Co2+ [periplasm]
   Genes: WP_028481436.1

5. Copper transport in via permease (no H+) (CU2tpp)
   Cu2+ [periplasm] => Cu2+ [cytosol]

6. Iron (III) transport via ABC system (periplasm to cytoplasm) (FE3abcpp), EC 3.6.3.30
   ATP [cytosol] + H2O [cytosol] + Fe3+ [periplasm] => ADP [cytosol] + Fe3+ [cytosol] + H+ [cytosol] + Phosphate [cytosol]
   Genes: WP_036488717.1 and WP_081657487.1 and WP_081657489.1

7. Fe-enterobactin transport via ABC system (periplasm) (FEENTERabcpp), EC 3.6.3.34
   ATP [cytosol] + H2O [cytosol] + Fe-enterobactin [periplasm] => ADP [cytosol] + Fe-enterobactin [cytosol] + H+ [cytosol] + Phosphate [cytosol]

8. Fe-enterobactin reduction (Fe(III)-unloading) (FEENTERR1)
   FADH2 + 2 Fe-enterobactin => 2 Enterochelin + FAD + 2 Fe2+ + 2 H+  (cytosol)

9. Iron (Fe+2) transport out via proton antiport (periplasm) (FE2t3pp)
   Fe2+ [cytosol] + H+ [periplasm] => H+ [cytosol] + Fe2+ [periplasm]
   Genes: WP_028481436.1

10. Iron (II) transport via ABC system (periplasm) (FE2abcpp)
   ATP [cytosol] + H2O [cytosol] + Fe2+ [periplasm] => ADP [cytosol] + Fe2+ [cytosol] + H+ [cytosol] + Phosphate [cytosol]
   Genes: WP_028481950.1 or WP_051269426.1

11. Enterochelin transport (secretion periplasm) (FEENTERtex)
   Enterochelin [periplasm] + H+ [periplasm] => H+ [cytosol] + Enterochelin [extracellular space]
   Genes: WP_028482419.1

12. Magnesium (Mg+2) ABC transporter (ubtake, periplasm) (MG2uabcpp), EC 3.6.3.2
   ATP [cytosol] + H2O [cytosol] + Magnesium [periplasm] => ADP [cytosol] + H+ [cytosol] + Magnesium [cytosol] + Phosphate [cytosol]
   Genes: WP_028480270.1 or WP_028481894.1

13. Molybdate transport via ABC system (periplasm) (MOBDabcpp), EC 3.6.3.29
   ATP [cytosol] + H2O [cytosol] + Molybdate [periplasm] => ADP [cytosol] + H+ [cytosol] + Molybdate [cytosol] + Phosphate [cytosol]
   Genes: WP_028481294.1 and WP_028481295.1 and WP_028481296.1

14. Sodium transport out via proton antiport (cytoplasm to periplasm) (NAt3pp)
   Sodium [cytosol] + H+ [periplasm] => H+ [cytosol] + Sodium [periplasm]
   Genes: WP_028482655.1 or WP_036487902.1

15. Ammonia reversible transport (periplasm) (NH4tpp)
   Ammonium [periplasm] <=> Ammonium [cytosol]
   Genes: none (spontaneous)

16. Nickle (Ni+2) transport out via proton antiport (periplasm) (NI2t3pp)
   Nickel [cytosol] + H+ [periplasm] => H+ [cytosol] + Nickel [periplasm]
   Genes: WP_028481436.1

17. Salmochelin S4 Fe III transport via ABC system periplasm (SALCHS4FEabcpp)
   ATP [cytosol] + H2O [cytosol] + Salmochelin-S4-Fe-III [periplasm] => ADP [cytosol] + H+ [cytosol] + Phosphate [cytosol] + Salmochelin-S4-Fe-III [cytosol]

18. Salmochelin S4 Fe III reduction Fe III unloading (SALCHS4FER1)
   FADH2 + 2 Salmochelin-S4-Fe-III => FAD + 2 Fe2+ + 2 H+ + 2 Salmochelin-S4  (cytosol)

19. Salmochelin S4 transport secretion periplasm (SALCHS4tex)
   H+ [periplasm] + Salmochelin-S4 [periplasm] => H+ [cytosol] + Salmochelin-S4 [extracellular space]

20. Sulfate transport in via proton symport (periplasm to cytoplasm) (SO4t2pp)
   H+ [periplasm] + Sulfate [periplasm] => H+ [cytosol] + Sulfate [cytosol]
   Genes: WP_028482429.1

21. Sulfate transport via ABC system (periplasm) (SULabcpp), EC 3.6.3.25
   ATP [cytosol] + H2O [cytosol] + Sulfate [periplasm] => ADP [cytosol] + H+ [cytosol] + Phosphate [cytosol] + Sulfate [cytosol]
   Genes: WP_028481294.1 and WP_028481295.1 and WP_028481296.1

22. Potassium transport in via proton symport (periplasm) (Kt2pp)
   H+ [periplasm] + Potassium [periplasm] => H+ [cytosol] + Potassium [cytosol]
   Genes: WP_028480966.1 or (WP_028480966.1 and WP_051268807.1)

23. Potassium transport out via proton antiport (periplasm) (Kt3pp)
   Potassium [cytosol] + H+ [periplasm] => H+ [cytosol] + Potassium [periplasm]
   Genes: WP_028482514.1 or WP_028482655.1 or WP_036487902.1

24. Manganese (Mn+2) transport out via proton antiport (periplasm) (MN2t3pp)
   Mn2+ [cytosol] + H+ [periplasm] => H+ [cytosol] + Mn2+ [periplasm]
   Genes: WP_028481436.1

25. Manganese Mn2 transport via ABC system periplasm (MNabc_1), EC 3.6.3.35
   ATP [cytosol] + H2O [cytosol] + Mn2+ [periplasm] => ADP [cytosol] + H+ [cytosol] + Mn2+ [cytosol] + Phosphate [cytosol]
   Genes: WP_028482400.1 and WP_028482401.1 and WP_028482403.1 and WP_036489868.1

26. Zinc (Zn+2) transport out via proton antiport (periplasm) (ZN2t3pp)
   Zinc [cytosol] + H+ [periplasm] => H+ [cytosol] + Zinc [periplasm]
   Genes: WP_028481436.1

27. Zinc (Zn+2) transport via ABC system (periplasm) (ZNabcpp), EC 3.6.3.5
   ATP [cytosol] + H2O [cytosol] + Zinc [periplasm] => ADP [cytosol] + H+ [cytosol] + Phosphate [cytosol] + Zinc [cytosol]
   Genes: WP_028480473.1 and WP_028480475.1 and WP_036488372.1

Genes: WP_028482655.1, WP_028480016.1, WP_036488189.1, WP_028481436.1, WP_028481950.1, WP_051269426.1, WP_036488717.1, WP_081657487.1, WP_081657489.1, WP_028482419.1, WP_028480966.1, WP_051268807.1, WP_028482514.1, WP_036487902.1, WP_028480270.1, WP_028481894.1, WP_028482400.1, WP_028482401.1, WP_028482403.1, WP_036489868.1, WP_028481294.1, WP_028481295.1, WP_028481296.1, WP_028482429.1, WP_028480473.1, WP_028480475.1, WP_036488372.1